Organism: Vibrio ordalii FS-238. Proteins placed by automatic annotation (unreviewed entries).

Member: glycine hydroxymethyltransferase (EC 2.1.2.1). Genes: glyA (A1QS_00785, A0A853R1U3), glyA (A1QS_07640, A0A853R460)
  (6R)-5,10-methylene-5,6,7,8-tetrahydrofolate + glycine + H2O = (6S)-5,6,7,8-tetrahydrofolate + L-serine [RHEA:15481]
Member: methylenetetrahydrofolate reductase (NADH) (EC 1.5.1.54); methylenetetrahydrofolate reductase [NAD(P)H] (EC 1.5.1.20). Genes: A1QS_01620 (A0A853R815)
  (6S)-5-methyl-5,6,7,8-tetrahydrofolate + NAD(+) = (6R)-5,10-methylene-5,6,7,8-tetrahydrofolate + NADH + H(+) [RHEA:19821]
Member: formate--tetrahydrofolate ligase (EC 6.3.4.3). Genes: fhs (A1QS_12320, A0A853R9A6)
  (6S)-5,6,7,8-tetrahydrofolate + formate + ATP = (6R)-10-formyltetrahydrofolate + ADP + phosphate [RHEA:20221]
Member: methylenetetrahydrofolate dehydrogenase (NADP(+)) (EC 1.5.1.5); methenyltetrahydrofolate cyclohydrolase (EC 3.5.4.9). Genes: folD (A1QS_09610, A0A853QWE0)
  (6R)-5,10-methylene-5,6,7,8-tetrahydrofolate + NADP(+) = (6R)-5,10-methenyltetrahydrofolate + NADPH [RHEA:22812]
  (6R)-5,10-methenyltetrahydrofolate + H2O = (6R)-10-formyltetrahydrofolate + H(+) [RHEA:23700]

Pathway: tetrahydrofolate interconversion (one-carbon metabolism) in Vibrio ordalii FS-238.
